O-Antigen nucleotide sugar biosynthesis - Methylophaga frappieri
KEGG pathway mec00541
Organism: Methylophaga frappieri (Prokaryotes > Bacteria > other Gammaproteobacteria > Methylophaga)
The steps and any description are KEGG's general ones. This genome's genes are matched to them by orthology.
Only part of this genome's gene assignments is listed here.
Class: Metabolism > Glycan biosynthesis and metabolism

[CMP-KDO biosynthesis, ribulose-5P => CMP-KDO (module M00063, complete in this genome)]
1. D-Ribulose 5-phosphate <=> D-Arabinose 5-phosphate. D-Arabinose 5-phosphate <=> D-Ribulose 5-phosphate (R01530, EC 5.3.1.13). Catalysed by arabinose-5-phosphate isomerase: Q7C_1503.
2. D-Arabinose 5-phosphate => 3-Deoxy-D-manno-octulosonate 8-phosphate. 3-Deoxy-D-manno-octulosonate 8-phosphate + Orthophosphate <=> Phosphoenolpyruvate + D-Arabinose 5-phosphate + H2O (R03254, EC 2.5.1.55). Catalysed by 2-dehydro-3-deoxyphosphooctonate aldolase (KDO 8-P synthase): Q7C_290.
3. 3-Deoxy-D-manno-octulosonate 8-phosphate => 3-Deoxy-D-manno-octulosonate. 3-Deoxy-D-manno-octulosonate 8-phosphate + H2O <=> 3-Deoxy-D-manno-octulosonate + Orthophosphate (R03350, EC 3.1.3.45). Catalysed by 3-deoxy-D-manno-octulosonate 8-phosphate phosphatase (KDO 8-P phosphatase): Q7C_1504.
4. 3-Deoxy-D-manno-octulosonate => CMP-3-deoxy-D-manno-octulosonate. CTP + 3-Deoxy-D-manno-octulosonate <=> Diphosphate + CMP-3-deoxy-D-manno-octulosonate (R03351, EC 2.7.7.38). Catalysed by 3-deoxy-manno-octulosonate cytidylyltransferase (CMP-KDO synthetase): Q7C_1293.

[dTDP-L-Rha biosynthesis, Glc-1P => dTDP-L-Rha (module M00793, complete in this genome)]
1. D-Glucose 1-phosphate => dTDP-glucose. dTTP + D-Glucose 1-phosphate <=> Diphosphate + dTDP-glucose (R02328, EC 2.7.7.24). Catalysed by glucose-1-phosphate thymidylyltransferase: Q7C_748.
2. dTDP-glucose => dTDP-4-oxo-6-deoxy-D-glucose. dTDP-glucose <=> dTDP-4-oxo-6-deoxy-D-glucose + H2O (R06513, EC 4.2.1.46). Catalysed by dTDP-glucose 4,6-dehydratase: Q7C_749.
3. dTDP-4-oxo-6-deoxy-D-glucose <=> dTDP-4-dehydro-beta-L-rhamnose (R06514, EC 5.1.3.13). Catalysed by dTDP-4-dehydrorhamnose 3,5-epimerase: Q7C_747.
4. dTDP-4-dehydro-beta-L-rhamnose => dTDP-L-rhamnose. dTDP-L-rhamnose + NADP+ <=> dTDP-4-dehydro-beta-L-rhamnose + NADPH + H+ (R02777, EC 1.1.1.133). Catalysed by dTDP-4-dehydrorhamnose reductase: Q7C_746.

[GDP-6-deoxy-Tal biosynthesis, GDP-Man => GDP-6-deoxy-Tal (module M01019, complete in this genome)]
1. GDP-mannose => GDP-4-dehydro-6-deoxy-D-mannose. GDP-mannose <=> GDP-4-dehydro-6-deoxy-D-mannose + H2O (R00888, EC 4.2.1.47). Catalysed by GDPmannose 4,6-dehydratase: Q7C_2294, Q7C_2300.
2. GDP-4-dehydro-6-deoxy-D-mannose => GDP-6-deoxy-D-talose. GDP-6-deoxy-D-talose + NAD+ <=> GDP-4-dehydro-6-deoxy-D-mannose + NADH + H+ (R03396, EC 1.1.1.135). Catalysed by GDP-6-deoxy-D-talose 4-dehydrogenase: Q7C_2301. Alternatively: GDP-6-deoxy-D-talose + NADP+ <=> GDP-4-dehydro-6-deoxy-D-mannose + NADPH + H+ (R03398, EC 1.1.1.135). Catalysed by GDP-6-deoxy-D-talose 4-dehydrogenase: Q7C_2301.

[ADP-LDmanHep biosynthesis, sedoheptulose-7P => ADP-LDmanHep (module M00064, partly present)]
1. Sedoheptulose 7-phosphate <=> D-glycero-beta-D-manno-Heptose 7-phosphate (R05645, EC 5.3.1.28). Catalysed by D-sedoheptulose 7-phosphate isomerase: Q7C_2247.
2. D-glycero-beta-D-manno-Heptose 7-phosphate => D-glycero-beta-D-manno-Heptose 1,7-bisphosphate. ATP + D-glycero-beta-D-manno-Heptose 7-phosphate <=> ADP + D-glycero-beta-D-manno-Heptose 1,7-bisphosphate (R05646, EC 2.7.1.167). Catalysed by D-beta-D-heptose 7-phosphate kinase / D-beta-D-heptose 1-phosphate adenosyltransferase: Q7C_2238.
3. D-glycero-beta-D-manno-Heptose 1,7-bisphosphate => D-glycero-beta-D-manno-Heptose 1-phosphate. D-glycero-beta-D-manno-Heptose 1,7-bisphosphate + H2O <=> D-glycero-beta-D-manno-Heptose 1-phosphate + Orthophosphate (R05647, EC 3.1.3.82). Catalysed by D-glycero-D-manno-heptose 1,7-bisphosphate phosphatase: Q7C_2193.
4. D-glycero-beta-D-manno-Heptose 1-phosphate => ADP-D-glycero-beta-D-manno-heptose. ATP + D-glycero-beta-D-manno-Heptose 1-phosphate <=> Diphosphate + ADP-D-glycero-beta-D-manno-heptose (R05644, EC 2.7.7.70). Catalysed by D-beta-D-heptose 7-phosphate kinase / D-beta-D-heptose 1-phosphate adenosyltransferase: Q7C_2238.
5. ADP-D-glycero-beta-D-manno-heptose => ADP-L-glycero-beta-D-manno-heptose. Reaction R05176.

[GDP-DDmanHep biosynthesis, sedoheptulose-7P => GDP-DDmanHep (module M01028, partly present)]
1. Sedoheptulose 7-phosphate <=> D-glycero-alpha-D-manno-Heptose 7-phosphate (R09769, EC 5.3.1.28). Catalysed by D-sedoheptulose 7-phosphate isomerase: Q7C_2247.
2. D-glycero-alpha-D-manno-Heptose 7-phosphate => D-glycero-alpha-D-manno-Heptose 1,7-bisphosphate. Reaction R09770.
3. D-glycero-alpha-D-manno-Heptose 1,7-bisphosphate => D-glycero-alpha-D-manno-Heptose 1-phosphate. D-glycero-alpha-D-manno-Heptose 1,7-bisphosphate + H2O <=> D-glycero-alpha-D-manno-Heptose 1-phosphate + Orthophosphate (R09771, EC 3.1.3.83). Catalysed by D-glycero-D-manno-heptose 1,7-bisphosphate phosphatase: Q7C_2193.
4. D-glycero-alpha-D-manno-Heptose 1-phosphate => GDP-D-glycero-alpha-D-manno-heptose. Reaction R09772.

[Further reactions]
UDP-N-acetyl-alpha-D-glucosamine => UDP-2-acetamido-4-dehydro-2,6-dideoxyglucose. UDP-N-acetyl-alpha-D-glucosamine <=> UDP-2-acetamido-4-dehydro-2,6-dideoxyglucose + H2O (R10266, EC 4.2.1.135). Catalysed by UDP-N-acetylglucosamine 4,6-dehydratase: Q7C_745.
UDP-glucose => UDP-glucuronate. UDP-glucose + H2O + 2 NAD+ <=> UDP-glucuronate + 2 NADH + 2 H+ (R00286, EC 1.1.1.22). Catalysed by UDPglucose 6-dehydrogenase: Q7C_743.
CDP-4-dehydro-6-deoxy-D-glucose => CDP-4-dehydro-3,6-dideoxy-D-glucose. CDP-4-dehydro-3,6-dideoxy-D-glucose + NAD+ + H2O <=> CDP-4-dehydro-6-deoxy-D-glucose + NADH + H+ (R03391, EC 1.17.1.1). Catalysed by CDP-4-dehydro-6-deoxyglucose reductase, E3: Q7C_2025.
CDP-4-dehydro-6-deoxy-D-glucose => CDP-4-dehydro-3,6-dideoxy-D-glucose. CDP-4-dehydro-3,6-dideoxy-D-glucose + NADP+ + H2O <=> CDP-4-dehydro-6-deoxy-D-glucose + NADPH + H+ (R03392, EC 1.17.1.1). Catalysed by CDP-4-dehydro-6-deoxyglucose reductase, E3: Q7C_2025.
D-Mannose 1-phosphate <=> GDP-mannose. GTP + D-Mannose 1-phosphate <=> Diphosphate + GDP-mannose (R00885, EC 2.7.7.13). Catalysed by mannose-1-phosphate guanylyltransferase / mannose-6-phosphate isomerase: Q7C_2288.
D-Glucose 1-phosphate <=> UDP-glucose. UTP + D-Glucose 1-phosphate <=> Diphosphate + UDP-glucose (R00289, EC 2.7.7.9). Catalysed by UTP--glucose-1-phosphate uridylyltransferase: Q7C_405.
N-Acetyl-alpha-D-glucosamine 1-phosphate => UDP-N-acetyl-alpha-D-glucosamine. UTP + N-Acetyl-alpha-D-glucosamine 1-phosphate <=> Diphosphate + UDP-N-acetyl-alpha-D-glucosamine (R00416, EC 2.7.7.23). Catalysed by bifunctional UDP-N-acetylglucosamine pyrophosphorylase / glucosamine-1-phosphate N-acetyltransferase: Q7C_1909.

[Modules complete in this genome]
CMP-KDO biosynthesis, ribulose-5P => CMP-KDO (M00063)
dTDP-L-Rha biosynthesis, Glc-1P => dTDP-L-Rha (M00793)
UDP-QuiNAc biosynthesis, UDP-GlcNAc => UDP-QuiNAc (M01009)
GDP-6-deoxy-Tal biosynthesis, GDP-Man => GDP-6-deoxy-Tal (M01019)
